Aminoacyl-tRNA biosynthesis - Variovorax boronicumulans
KEGG pathway vbo00970
Organism: Variovorax boronicumulans (Prokaryotes > Bacteria > Betaproteobacteria > Variovorax)
Derived from the reference map by orthology, which does not show that the pathway is active here.
Class: Genetic Information Processing > Translation

Reactions
* L-Tyrosine => L-Tyrosyl-tRNA(Tyr). ATP + L-Tyrosine + tRNA(Tyr) <=> AMP + Diphosphate + L-Tyrosyl-tRNA(Tyr) (R02918, EC 6.1.1.1). Catalysed by tyrosyl-tRNA synthetase: CKY39_29045.
* L-Alanine => L-Alanyl-tRNA. ATP + L-Alanine + tRNA(Ala) <=> AMP + Diphosphate + L-Alanyl-tRNA (R03038, EC 6.1.1.7). Catalysed by alanyl-tRNA synthetase: CKY39_14720.
* L-Arginine => L-Arginyl-tRNA(Arg). ATP + L-Arginine + tRNA(Arg) <=> AMP + Diphosphate + L-Arginyl-tRNA(Arg) (R03646, EC 6.1.1.19). Catalysed by arginyl-tRNA synthetase: CKY39_02665.
* L-Asparaginyl-tRNA(Asn) => L-Aspartyl-tRNA(Asn). L-Asparaginyl-tRNA(Asn) + L-Glutamate + Orthophosphate + ADP <=> L-Aspartyl-tRNA(Asn) + L-Glutamine + ATP + H2O (R04212, EC 6.3.5.6). Catalysed by aspartyl-tRNA(Asn)/glutamyl-tRNA(Gln) amidotransferase subunit A: CKY39_01640, CKY39_08955, CKY39_09620, CKY39_10290, CKY39_16355, CKY39_17560, CKY39_18095, CKY39_27425; aspartyl-tRNA(Asn)/glutamyl-tRNA(Gln) amidotransferase subunit B: CKY39_01635; aspartyl-tRNA(Asn)/glutamyl-tRNA(Gln) amidotransferase subunit C: CKY39_01645.
* L-Glutamine => Glutaminyl-tRNA. ATP + L-Glutamine + tRNA(Gln) <=> AMP + Diphosphate + Glutaminyl-tRNA (R03652, EC 6.1.1.18). Catalysed by glutaminyl-tRNA synthetase: CKY39_23515.
* Glutaminyl-tRNA => L-Glutamyl-tRNA(Gln). Glutaminyl-tRNA + L-Glutamate + Orthophosphate + ADP <=> L-Glutamyl-tRNA(Gln) + L-Glutamine + ATP + H2O (R03905, EC 6.3.5.7). Catalysed by aspartyl-tRNA(Asn)/glutamyl-tRNA(Gln) amidotransferase subunit A: CKY39_01640, CKY39_08955, CKY39_09620, CKY39_10290, CKY39_16355, CKY39_17560, CKY39_18095, CKY39_27425; aspartyl-tRNA(Asn)/glutamyl-tRNA(Gln) amidotransferase subunit B: CKY39_01635; aspartyl-tRNA(Asn)/glutamyl-tRNA(Gln) amidotransferase subunit C: CKY39_01645.
* L-Histidine => L-Histidyl-tRNA(His). ATP + L-Histidine + tRNA(His) <=> AMP + Diphosphate + L-Histidyl-tRNA(His) (R03655, EC 6.1.1.21). Catalysed by histidyl-tRNA synthetase: CKY39_20055.
* L-Isoleucine => L-Isoleucyl-tRNA(Ile). ATP + L-Isoleucine + tRNA(Ile) <=> AMP + Diphosphate + L-Isoleucyl-tRNA(Ile) (R03656, EC 6.1.1.5). Catalysed by isoleucyl-tRNA synthetase: CKY39_26555.
* L-Leucine => L-Leucyl-tRNA. ATP + L-Leucine + tRNA(Leu) <=> AMP + Diphosphate + L-Leucyl-tRNA (R03657, EC 6.1.1.4). Catalysed by leucyl-tRNA synthetase: CKY39_02410.
* L-Lysine => L-Lysyl-tRNA. ATP + L-Lysine + tRNA(Lys) <=> AMP + Diphosphate + L-Lysyl-tRNA (R03658, EC 6.1.1.6). Catalysed by lysyl-tRNA synthetase, class II: lysS (CKY39_25705).
* L-Methionine => L-Methionyl-tRNA. ATP + L-Methionine + tRNA(Met) <=> AMP + Diphosphate + L-Methionyl-tRNA (R03659, EC 6.1.1.10). Catalysed by methionyl-tRNA synthetase: CKY39_07385.
* L-Methionyl-tRNA + 10-Formyltetrahydrofolate <=> Tetrahydrofolate + N-Formylmethionyl-tRNA (R03940, EC 2.1.2.9). Catalysed by methionyl-tRNA formyltransferase: CKY39_32025.
* L-Phenylalanine => L-Phenylalanyl-tRNA(Phe). ATP + L-Phenylalanine + tRNA(Phe) <=> AMP + Diphosphate + L-Phenylalanyl-tRNA(Phe) (R03660, EC 6.1.1.20). Catalysed by phenylalanyl-tRNA synthetase alpha chain: CKY39_22305; phenylalanyl-tRNA synthetase beta chain: CKY39_22300.
* L-Proline => L-Prolyl-tRNA(Pro). ATP + L-Proline + tRNA(Pro) <=> AMP + Diphosphate + L-Prolyl-tRNA(Pro) (R03661, EC 6.1.1.15). Catalysed by prolyl-tRNA synthetase: CKY39_07025.
* L-Serine => L-Seryl-tRNA(Ser). ATP + L-Serine + tRNA(Ser) <=> AMP + Diphosphate + L-Seryl-tRNA(Ser) (R03662, EC 6.1.1.11). Catalysed by seryl-tRNA synthetase: CKY39_07775.
* L-Threonine => L-Threonyl-tRNA(Thr). ATP + L-Threonine + tRNA(Thr) <=> AMP + Diphosphate + L-Threonyl-tRNA(Thr) (R03663, EC 6.1.1.3). Catalysed by threonyl-tRNA synthetase: CKY39_22325.
* L-Tryptophan => L-Tryptophanyl-tRNA(Trp). ATP + L-Tryptophan + tRNA(Trp) <=> AMP + Diphosphate + L-Tryptophanyl-tRNA(Trp) (R03664, EC 6.1.1.2). Catalysed by tryptophanyl-tRNA synthetase: CKY39_08495.
* L-Valine => L-Valyl-tRNA(Val). ATP + L-Valine + tRNA(Val) <=> AMP + Diphosphate + L-Valyl-tRNA(Val) (R03665, EC 6.1.1.9). Catalysed by valyl-tRNA synthetase: CKY39_26365.
* L-Aspartate => L-Aspartyl-tRNA(Asp). tRNA(Asp) + L-Aspartate + ATP <=> L-Aspartyl-tRNA(Asp) + Diphosphate + AMP (R05577, EC 6.1.1.12). Catalysed by aspartyl-tRNA synthetase: CKY39_07185.
* L-Glutamate => L-Glutamyl-tRNA(Glu). tRNA(Glu) + L-Glutamate + ATP <=> L-Glutamyl-tRNA(Glu) + Diphosphate + AMP (R05578, EC 6.1.1.17). Catalysed by glutamyl-tRNA synthetase: CKY39_24615.
* L-Serine => L-Seryl-tRNA(Sec). ATP + L-Serine + tRNA(Sec) <=> AMP + Diphosphate + L-Seryl-tRNA(Sec) (R08218, EC 6.1.1.11). Catalysed by seryl-tRNA synthetase: CKY39_07775.

Other genes on the map
* CKY39_00930: tRNA-Ala [K14218]
* CKY39_09520: tRNA-Ala [K14218]
* CKY39_24610: tRNA-Ala [K14218]
* CKY39_29540: tRNA-Ala [K14218]
* CKY39_19490: tRNA-Arg [K14219]
* CKY39_27230: tRNA-Arg [K14219]
* CKY39_27240: tRNA-Arg [K14219]
* CKY39_28165: tRNA-Arg [K14219]
* CKY39_29855: tRNA-Arg [K14219]
* CKY39_18910: tRNA-Asn [K14220]
* CKY39_18915: tRNA-Asn [K14220]
* CKY39_24600: tRNA-Asp [K14221]
* CKY39_15610: tRNA-Cys [K14222]
* CKY39_27370: tRNA-Gln [K14223]
* CKY39_24605: tRNA-Glu [K14224]
* CKY39_00575: tRNA-Gly [K14225]
* CKY39_03175: tRNA-Gly [K14225]
* CKY39_14615: tRNA-Gly [K14225]
* CKY39_15605: tRNA-Gly [K14225]
* CKY39_12460: tRNA-His [K14226]
* CKY39_24975: tRNA-His [K14226]
* CKY39_00925: tRNA-Ile [K14227]
* CKY39_29545: tRNA-Ile [K14227]
* CKY39_15580: tRNA-Leu [K14228]
* CKY39_15615: tRNA-Leu [K14228]
* CKY39_16320: tRNA-Leu [K14228]
* CKY39_16325: tRNA-Leu [K14228]
* CKY39_22800: tRNA-Leu [K14228]
* CKY39_26390: tRNA-Leu [K14228]
* CKY39_09510: tRNA-Lys [K14229]
* CKY39_18315: tRNA-Lys [K14229]
* CKY39_27255: tRNA-Met [K14230]
* CKY39_28445: tRNA-Met [K14230]
* CKY39_31425: tRNA-Met [K14230]
* CKY39_03260: tRNA-Phe [K14231]
* CKY39_06985: tRNA-Pro [K14232]
* CKY39_19480: tRNA-Pro [K14232]
* CKY39_22285: tRNA-Pro [K14232]
* CKY39_24985: tRNA-Pro [K14232]
* CKY39_07780: tRNA-Ser [K14233]
* CKY39_15245: tRNA-Ser [K14233]
* CKY39_18050: tRNA-Ser [K14233]
* CKY39_27170: tRNA-Ser [K14233]
* CKY39_03180: tRNA-Thr [K14234]
* CKY39_06155: tRNA-Thr [K14234]
* CKY39_24940: tRNA-Thr [K14234]
* CKY39_03190: tRNA-Trp [K14235]
* CKY39_03170: tRNA-Tyr [K14236]
* CKY39_12130: tRNA-Val [K14237]
* CKY39_16060: tRNA-Val [K14237]
* CKY39_20350: tRNA-Val [K14237]
